Path2Models BMID000000141359: Pyrimidine metabolism
Organism: Drosophila persimilis
67 reactions and 82 genes.
The model assigns no subsystems; reactions are grouped by the KEGG pathway of their KEGG reaction, so a group may be only a fragment of its pathway. Arrows are two-way because the pipeline did not curate directions.

- orotate + 5-phosphoribosyl diphosphate ⇌ diphosphate(3-) + orotidine 5'-phosphate(3-) in the intracellular. Orotidine-5'-phosphate:diphosphate phospho-alpha-D-ribosyl-transferase (EC 2.4.2.10), encoded by r-l. KEGG R01870.
- H(+) + orotidine 5'-phosphate(3-) ⇌ CO(2) + UMP(2-) in the intracellular. orotidine-5'-phosphate carboxy-lyase (UMP-forming) (EC 4.1.1.23), encoded by r-l. KEGG R00965.
- UDP + ADP ⇌ ATP + UMP(2-) in the intracellular. ATP:UMP phosphotransferase (EC 2.7.4.14, 2.7.4.22, 2.7.4.25, 2.7.4.4), encoded by Dak1. KEGG R00158.
- UDP + H2O ⇌ H(+) + UMP(2-) + phosphate in the intracellular. UDP phosphohydrolase (EC 3.1.3.31, 3.6.1.15, 3.6.1.22, 3.6.1.42, 3.6.1.5, 3.6.1.6, 3.6.1.9, 3.6.4.9), encoded by LOC6594544 or NTPase. KEGG R00155.
- uracil + 5-phosphoribosyl diphosphate ⇌ diphosphate(3-) + UMP(2-) in the intracellular. UMP:diphosphate phospho-alpha-D-ribosyltransferase (EC 2.4.2.9), encoded by kri. KEGG R00966.
- diphosphate(3-) + A 3'-phosphopolynucleotide ⇌ UTP (3-) + A 3'-phosphopolynucleotide in the intracellular. UTP:RNA uridylyltransferase (EC 2.7.7.48, 2.7.7.52, 2.7.7.6), encoded by LOC6603638 or RpI1 or Rpb7 or Rpb10 or Polr3G or Polr3H or Rpb5 or Rpb12 or RpIII128 or Polr3K or Rpb11 or RpI135 or Polr3A or Dper_GL20670 or l(2)37Cg or RpII33 or RpII18 or RpIIIC53 or RpII15 or Polr1E or RpI12 or Polr3F or RpII140 or Polr3E or Rpb8 or Polr1F or RpII215 or Polr3C. KEGG R00443.
- UDP + A 3'-phosphopolynucleotide ⇌ A 3'-phosphopolynucleotide + phosphate in the intracellular. polyribonucleotide:phosphate uridylyltransferase (EC 2.7.7.8), encoded by PNPase. KEGG R00438.
- A 3'-phosphopolynucleotide + CTP(3-) ⇌ diphosphate(3-) + A 3'-phosphopolynucleotide in the intracellular. CTP:RNA cytidylyltransferase (DNA-directed) (EC 2.7.7.48, 2.7.7.6), encoded by LOC6603638 or RpI1 or Rpb7 or Rpb10 or Polr3G or Polr3H or Rpb5 or Rpb12 or RpIII128 or Polr3K or Rpb11 or RpI135 or Polr3A or Dper_GL20670 or l(2)37Cg or RpII33 or RpII18 or RpIIIC53 or RpII15 or Polr1E or RpI12 or Polr3F or RpII140 or Polr3E or Rpb8 or Polr1F or RpII215 or Polr3C. KEGG R00442.
- CDP + A 3'-phosphopolynucleotide ⇌ A 3'-phosphopolynucleotide + phosphate in the intracellular. polyribonucleotide:phosphate cytidylyltransferase (EC 2.7.7.8), encoded by PNPase. KEGG R00440.
- diphosphate(3-) + DNA ⇌ dCTP(3-) + DNA in the intracellular. Deoxycytidine triphosphate:DNA deoxynucleotidyltransferase (DNA-directed) (EC 2.7.7.7), encoded by PolD1 or DNApol-epsilon255 or PolD2 or Dper_GL16633 or PolE4 or DNApol-epsilon58 or DNApol-alpha180 or Dper_GL24481 or DNApol-alpha50 or Prim2 or PolD3 or Chrac-14 or LOC6604588 or DNApol-zeta or DNApol-gamma35 or tam. KEGG R00377.
- 2 H(+) + dCDP + UMP(2-) ⇌ uridine + dCTP(3-) in the intracellular. dCTP:uridine 5'-phosphotransferase (EC 2.7.1.48), encoded by l(2)k01209 or Uck. KEGG R02327.
- 2 H(+) + CMP + dCDP ⇌ cytidine + dCTP(3-) in the intracellular. dCTP:cytidine 5'-phosphotransferase (EC 2.7.1.48), encoded by l(2)k01209 or Uck. KEGG R02371.
- H(+) + CMP + ADP ⇌ ATP + cytidine in the intracellular. ATP:cytidine 5'-phosphotransferase (EC 2.7.1.-, 2.7.1.48, 2.7.1.76), encoded by l(2)k01209 or Uck. KEGG R00513.
- 2 H(+) + UDP + CMP ⇌ UTP (3-) + cytidine in the intracellular. UTP:cytidine 5'-phosphotransferase (EC 2.7.1.48), encoded by l(2)k01209 or Uck. KEGG R00516.
- H(+) + cytidine + GTP ⇌ H(+) + GDP(2-) + CMP in the intracellular. GTP:cytidine 5'-phosphotransferase (EC 2.7.1.-, 2.7.1.48), encoded by l(2)k01209 or Uck. KEGG R00517.
- H(+) + uridine + GTP ⇌ H(+) + GDP(2-) + UMP(2-) in the intracellular. GTP:uridine 5'-phosphotransferase (EC 2.7.1.48), encoded by l(2)k01209 or Uck. KEGG R00968.
- H(+) + ADP + UMP(2-) ⇌ uridine + ATP in the intracellular. ATP:uridine 5'-phosphotransferase (EC 2.7.1.48), encoded by l(2)k01209 or Uck. KEGG R00964.
- 2 H(+) + UDP + UMP(2-) ⇌ UTP (3-) + uridine in the intracellular. UTP:uridine 5'-phosphotransferase (EC 2.7.1.48), encoded by l(2)k01209 or Uck. KEGG R00967.
- 2 H(+) + UMP(2-) + IDP ⇌ uridine + ITP(3-) in the intracellular. ITP:uridine 5'-phosphotransferase (EC 2.7.1.48), encoded by l(2)k01209 or Uck. KEGG R00970.
- 2 H(+) + CMP + IDP ⇌ cytidine + ITP(3-) in the intracellular. ITP:cytidine 5'-phosphotransferase (EC 2.7.1.48), encoded by l(2)k01209 or Uck. KEGG R00962.
- H(+) + CMP + dADP ⇌ dATP + cytidine in the intracellular. dATP:cytidine 5'-phosphotransferase (EC 2.7.1.48), encoded by l(2)k01209 or Uck. KEGG R01548.
- 2 H(+) + CMP + dGDP ⇌ cytidine + dGTP(3-) in the intracellular. dGTP:cytidine 5'-phosphotransferase (EC 2.7.1.48), encoded by l(2)k01209 or Uck. KEGG R02091.
- 2 H(+) + dTDP + CMP ⇌ cytidine + dTTP(3-) in the intracellular. dTTP:cytidine 5'-phosphotransferase (EC 2.7.1.48), encoded by l(2)k01209 or Uck. KEGG R02096.
- 2 H(+) + CMP + dUDP ⇌ cytidine + dUTP(3-) in the intracellular. dUTP:cytidine 5'-phosphotransferase (EC 2.7.1.48), encoded by l(2)k01209 or Uck. KEGG R02372.
- H2O + CMP ⇌ cytidine + phosphate in the intracellular. Cytidine-5'-monophosphate phosphohydrolase (EC 3.1.3.1, 3.1.3.2, 3.1.3.5), encoded by Dper_GL11429 or LOC6591309 or LOC6600746 or cN-IIIB or Dper_GL27036. KEGG R00511.
- H(+) + H2O + cytidine ⇌ NH4(+) + uridine in the intracellular. Cytidine aminohydrolase (EC 3.5.4.5), encoded by LOC6588766 or LOC6588765 or LOC6588764. KEGG R01878.
- 2 H(+) + CTP(3-) + ADP + phosphate ⇌ UTP (3-) + NH4(+) + ATP in the intracellular. UTP:ammonia ligase (ADP-forming) (EC 6.3.4.2), encoded by Dper_GL24720. KEGG R00571.
- H(+) + H2O + dCMP(2-) ⇌ NH4(+) + dUMP in the intracellular. dCMP aminohydrolase (EC 3.5.4.12, 3.5.4.14), encoded by LOC6596036. KEGG R01663.
- H2O + dUTP(3-) ⇌ H(+) + diphosphate(3-) + dUMP in the intracellular. dUTP nucleotidohydrolase (EC 3.6.1.19, 3.6.1.23), encoded by dUTPase or LOC6596354. KEGG R02100.
- dUDP + ADP ⇌ dUMP + ATP in the intracellular. ATP:dUMP phosphotransferase (EC 2.7.4.14, 2.7.4.22, 2.7.4.25, 2.7.4.4, 2.7.4.9, 2.7.4.-), encoded by LOC6590290. KEGG R02098.
- (6R)-5,10-methylenetetrahydrofolate + dUMP ⇌ dTMP + dihydrofolate(2-) in the intracellular. 5,10-Methylenetetrahydrofolate:dUMP C-methyltransferase (EC 2.1.1.45), encoded by LOC6596287. KEGG R02101.
- dTDP + ADP ⇌ dTMP + ATP in the intracellular. ATP:dTMP phosphotransferase (EC 2.7.4.12, 2.7.4.9), encoded by LOC6590290. KEGG R02094.
- H2O + dTMP ⇌ thymidine + phosphate in the intracellular. Thymidylate 5'-phosphohydrolase (EC 3.1.3.35, 3.1.3.5), encoded by Dper_GL11429 or LOC6591309 or LOC6600746 or cN-IIIB or Dper_GL27036. KEGG R01569.
- diphosphate(3-) + DNA ⇌ dTTP(3-) + DNA in the intracellular. deoxythymidine triphosphate:DNA deoxynucleotidyltransferase (DNA-directed) (EC 2.7.7.7), encoded by PolD1 or DNApol-epsilon255 or PolD2 or Dper_GL16633 or PolE4 or DNApol-epsilon58 or DNApol-alpha180 or Dper_GL24481 or DNApol-alpha50 or Prim2 or PolD3 or Chrac-14 or LOC6604588 or DNApol-zeta or DNApol-gamma35 or tam. KEGG R00378.
- 2 H(+) + dTDP + UMP(2-) ⇌ uridine + dTTP(3-) in the intracellular. dTTP:uridine 5'-phosphotransferase (EC 2.7.1.48), encoded by l(2)k01209 or Uck. KEGG R02097.
- H(+) + dTDP + ATP ⇌ dTTP(3-) + ADP in the intracellular. ATP:dTDP phosphotransferase (EC 2.7.4.6), encoded by nmdyn-D7 or LOC6595065 or nmdyn-D6 or awd. KEGG R02093.
- H(+) + dADP + UMP(2-) ⇌ dATP + uridine in the intracellular. dATP:uridine 5'-phosphotransferase (EC 2.7.1.48), encoded by l(2)k01209 or Uck. KEGG R01549.
- 2 H(+) + dGDP + UMP(2-) ⇌ uridine + dGTP(3-) in the intracellular. dGTP:uridine 5'-phosphotransferase (EC 2.7.1.48), encoded by l(2)k01209 or Uck. KEGG R01880.
- 2 H(+) + dUDP + UMP(2-) ⇌ uridine + dUTP(3-) in the intracellular. dUTP:uridine 5'-phosphotransferase (EC 2.7.1.48), encoded by l(2)k01209 or Uck. KEGG R02332.
- H(+) + ATP + dUDP ⇌ dUTP(3-) + ADP in the intracellular. ATP:dUDP phosphotransferase (EC 2.7.4.6), encoded by nmdyn-D7 or LOC6595065 or nmdyn-D6 or awd. KEGG R02331.
- H2O + UMP(2-) ⇌ uridine + phosphate in the intracellular. Uridine 5'-monophosphate phosphohydrolase (EC 3.1.3.1, 3.1.3.2, 3.1.3.25, 3.1.3.31, 3.1.3.5, 3.1.4.16), encoded by Dper_GL11429 or LOC6591309 or LOC6600746 or cN-IIIB or Dper_GL27036. KEGG R00963.
- uridine + phosphate ⇌ uracil + alpha-D-ribose 1-phosphate(2-) in the intracellular. Uridine:phosphate alpha-D-ribosyltransferase (EC 2.4.2.2, 2.4.2.3), encoded by LOC6587726 or LOC6598680 or LOC6598681. KEGG R01876.
- 2'-deoxyuridine + phosphate ⇌ uracil + 2-deoxy-alpha-D-ribose 1-phosphate(2-) in the intracellular. deoxyuridine:orthophosphate 2-deoxy-D-ribosyltransferase (EC 2.4.2.1, 2.4.2.2, 2.4.2.23, 2.4.2.4), encoded by LOC6593023. KEGG R02484.
- H2O + pseudouridine 5'-phosphate(2-) ⇌ uracil + D-ribose 5-phosphate in the intracellular. uracil hydro-lyase (adding D-ribose 5-phosphate;pseudouridine-5'-phosphate-forming) (EC 3.2.-.-, 4.2.1.70), encoded by LOC6589593. KEGG R01055.
- H(+) + diphosphate(3-) + UMP(2-) ⇌ UTP (3-) + H2O in the intracellular. Uridine triphosphate pyrophosphohydrolase (EC 3.1.3.31, 3.1.4.1, 3.6.1.19, 3.6.1.23, 3.6.1.8, 3.6.1.9), encoded by LOC6596354. KEGG R00662.
- H(+) + UDP + ATP ⇌ UTP (3-) + ADP in the intracellular. ATP:UDP phosphotransferase (EC 2.7.4.6), encoded by nmdyn-D7 or LOC6595065 or nmdyn-D6 or awd. KEGG R00156.
- 2 H(+) + CTP(3-) + ADP + L-glutamate + phosphate ⇌ UTP (3-) + H2O + ATP + L-glutamine zwitterion in the intracellular. UTP:L-glutamine amido-ligase (ADP-forming) (EC 6.3.4.2), encoded by Dper_GL24720. KEGG R00573.
- H2O + 2 ATP + L-glutamine zwitterion + bicarbonate ⇌ 2 H(+) + carbamoyl phosphate(2-) + 2 ADP + L-glutamate + phosphate in the intracellular. hydrogen-carbonate:L-glutamine amido-ligase (ADP-forming, carbamate-phosphorylating) (EC 6.3.5.5), encoded by rudimentary. KEGG R00575.
- H(+) + N-carbamoyl-L-aspartate(2-) + phosphate ⇌ carbamoyl phosphate(2-) + L-aspartate(1-) in the intracellular. carbamoyl-phosphate:L-aspartate carbamoyltransferase (EC 2.1.3.2), encoded by rudimentary. KEGG R01397.
- H2O + UppppU ⇌ H(+) + UTP (3-) + UMP(2-) in the intracellular. P1,P4-bis(5'-uridyl)-tetraphosphate uridylohydrolase (EC 3.6.1.17), encoded by Apf. KEGG R00969.
- H(+) + H2O + 2'-deoxycytidine ⇌ NH4(+) + 2'-deoxyuridine in the intracellular. Deoxycytidine aminohydrolase (EC 3.5.4.14, 3.5.4.5), encoded by LOC6588766 or LOC6588765 or LOC6588764. KEGG R02485.
- H(+) + ATP + dCDP ⇌ dCTP(3-) + ADP in the intracellular. ATP:dCDP phosphotransferase (EC 2.7.4.6), encoded by nmdyn-D7 or LOC6595065 or nmdyn-D6 or awd. KEGG R02326.
- H2O + 5,6-dihydrouracil ⇌ H(+) + N-carbamoyl-beta-alaninate in the intracellular. 5,6-Dihydrouracil amidohydrolase (EC 3.5.2.2), encoded by CRMP. KEGG R02269.
- H(+) + CDP + ATP ⇌ CTP(3-) + ADP in the intracellular. ATP:CDP phosphotransferase (EC 2.7.4.3, 2.7.4.6), encoded by nmdyn-D7 or LOC6595065 or nmdyn-D6 or awd. KEGG R00570.
- CDP + ADP ⇌ ATP + CMP in the intracellular. ATP:CMP phosphotransferase (EC 2.7.4.14, 2.7.4.25, 2.7.4.3), encoded by Dak1. KEGG R00512.
- H2O + 5,6-dihydrothymine ⇌ H(+) + 3-ureido-isobutyrate in the intracellular. 5,6-Dihydrothymine amidohydrolase (EC 3.5.2.2), encoded by CRMP. KEGG R03055.
- orotate + a quinol ⇌ a quinone + (S)-dihydroorotate in the intracellular. (S)-dihydroorotate:quinone oxidoreductase (EC 1.3.5.2), encoded by Dhod. KEGG R01868.
- H2O + (S)-dihydroorotate ⇌ H(+) + N-carbamoyl-L-aspartate(2-) in the intracellular. (S)-dihydroorotate amidohydrolase (EC 3.5.2.3), encoded by rudimentary. KEGG R01993.
- orotate + succinate(2-) ⇌ (S)-dihydroorotate + fumarate(2-) in the intracellular. (S)-dihydroorotate:fumarate oxidoreductase (EC 1.3.98.1), encoded by Dhod. KEGG R01867.
- H(+) + NADH(2-) + orotate ⇌ (S)-dihydroorotate + NAD(+) in the intracellular. (S)-dihydroorotate:NAD+ oxidoreductase (EC 1.3.1.14, 1.3.3.2, 1.3.99.11), encoded by Dhod. KEGG R01869.
- H(+) + pseudouridine 5'-phosphate(2-) + ADP ⇌ ATP + pseudouridine in the intracellular. ATP:pseudouridine 5'-phosphotransferase (EC 2.7.1.83), encoded by LOC6589593. KEGG R03315.
- thioredoxin + UDP ⇌ thioredoxin disulfide + H2O + dUDP in the intracellular. 2'-Deoxyuridine 5'-diphosphate:oxidized-thioredoxin 2'-oxidoreductase (EC 1.17.4.1), encoded by RnrL or RnrS. KEGG R02018.
- H(+) + thioredoxin disulfide + NADPH ⇌ thioredoxin + NADP(+) in the intracellular. NADPH:oxidized-thioredoxin oxidoreductase (EC 1.6.4.5, 1.8.1.9), encoded by Trxr2. KEGG R02016.
- thioredoxin + CDP ⇌ thioredoxin disulfide + H2O + dCDP in the intracellular. 2'-Deoxycytidine diphosphate:oxidized-thioredoxin 2'-oxidoreductase (EC 1.17.4.1), encoded by RnrL or RnrS. KEGG R02024.
- dCDP + ADP ⇌ dCMP(2-) + ATP in the intracellular. ATP:dCMP phosphotransferase (EC 2.7.4.14, 2.7.4.25, 2.7.4.-), encoded by Dak1. KEGG R01665.
- H2O + dCMP(2-) ⇌ 2'-deoxycytidine + phosphate in the intracellular. 2'-Deoxycytidine 5'-monophosphate phosphohydrolase (EC 3.1.3.-, 3.1.3.5), encoded by Dper_GL11429 or LOC6591309 or LOC6600746 or cN-IIIB or Dper_GL27036. KEGG R01664.
- H2O + dCDP ⇌ H(+) + dCMP(2-) + phosphate in the intracellular. dCDP nucleotidohydrolase (EC 3.6.1.12, 3.6.1.15, 3.6.1.19, 3.6.1.6, 3.6.1.9), encoded by Dak1. KEGG R01667.

Genes: RnrL, RnrS, rudimentary, r-l, PNPase, LOC6603638, RpI1, Rpb7, Rpb10, Polr3G, Polr3H, Rpb5, Rpb12, RpIII128, Polr3K, Rpb11, RpI135, Polr3A, Dper_GL20670, l(2)37Cg, RpII33, RpII18, RpIIIC53, RpII15, Polr1E, RpI12, Polr3F, RpII140, Polr3E, Rpb8, Polr1F, RpII215, Polr3C, nmdyn-D7, LOC6595065, nmdyn-D6, awd, Dak1, Dper_GL24720, LOC6594544, NTPase, kri, l(2)k01209, Uck, Dper_GL11429, LOC6591309, LOC6600746, cN-IIIB, Dper_GL27036, LOC6587726, LOC6598680, LOC6598681, CRMP, LOC6588766, LOC6588765, LOC6588764, Trxr2, PolD1, DNApol-epsilon255, PolD2, Dper_GL16633, PolE4, DNApol-epsilon58, DNApol-alpha180, Dper_GL24481, DNApol-alpha50, Prim2, PolD3, Chrac-14, LOC6604588, DNApol-zeta, DNApol-gamma35, tam, LOC6596036, dUTPase, LOC6596354, LOC6590290, LOC6593023, LOC6596287, Dhod, LOC6589593, Apf